MapMan bin: Lipid metabolism > lipid degradation > fatty acid degradation > glyoxylate cycle > peroxisomal NAD-dependent malate dehydrogenase
Species: Triticum turgidum
Database: MapMan bin assignment (PLAZA 5.0)
Identifier: 5.7.3.6.5
Parent bin: Lipid metabolism > lipid degradation > fatty acid degradation > glyoxylate cycle

Genes assigned to this bin (2):
- TRITD5Av1G005740
- TRITD5Bv1G004630
